UDP-α-D-glucose biosynthesis I

Organism: Triticum urartu
Source: WheataCyc enzyme list, placed on PMN pathways by enzyme name (computationally predicted pathway/genome database)

Identifier: PWY-7343
Synonyms: UDP-D-glucose biosynthesis
Pathway class: UDP-sugar Biosynthesis
Part of: sucrose biosynthesis I (from photosynthesis)
Evidence in the reference record: experimental

Summary (from the reference record of this pathway):
D-glucose is an extremely abundant monosaccharide that is used as an energy source in most organisms, from bacteria to humans. In humans D-glucose is the key source of energy, through aerobic respiration, but other organisms can also metabolize glucose by anaerobic respiration and fermentation. D-Glucose is also used as a precursor for the synthesis of several important substances, such as cellulose and chitin. Many organisms store glucose as an energy and carbon reserve in the form of polymers such as starch and glycogen. In addition, D-glucose is often added onto certain proteins and lipids through glycosylation, which is often critical for their functioning. The form of D-glucose used in biosynthesis is the activated sugar-nucleotide form, and usually the UDP-derived form UDP-α-D-glucose. This common activated form of glucose participates in a variety of enzymatic reactions in the cell, including the synthesis of many polysaccharaides (such as glycogen, starch, laminarin and cellulose), disaccharides (such as sucrose and α,α-trehalose) and a very large number of β-glucosides. It is also the starting molecule for the synthesis of many modified sugars that participate in the synthesis of surface polysaccharides such as the O-antigens of Gram-negative bacteria and the S-layer of Gram-positive bacteria (see superpathway of UDP-glucose-derived O-antigen building blocks biosynthesis). UDP-α-D-glucose can be converted by the enzyme EC 5.1.3.2, UDP-glucose 4-epimerase into UDP-α-D-galactose, which is a precursor for many polysaccharides on its own. It has been suggested that UDP-D-glucose can also act as an extracellular signaling molecule [PMID 12695547].

Steps:
1. D-glucopyranose 6-phosphate <=> α-D-glucopyranose 1-phosphate (EC 5.4.2.2; PHOSPHOGLUCMUT-RXN)
   enzyme: phosphoglucomutase, encoded by TuG1812G0700003625.01, TuG1812S0003369300.01, TuG1812G0500001175.01
2. α-D-glucopyranose 1-phosphate + UTP + H+ <=> UDP-α-D-glucose + diphosphate (EC 2.7.7.64, 2.7.7.9; GLUC1PURIDYLTRANS-RXN)
   no enzyme is linked to this step in the database

Genes (3): TuG1812G0700003625.01, TuG1812S0003369300.01, TuG1812G0500001175.01
